NAD Metabolism in Clostridium autoethanogenum DSM 10061
Subsystem of EMBL GEMs Clostridium autoethanogenum DSM 10061, a genome-scale metabolic model of Clostridium autoethanogenum DSM 10061. It holds 3 reactions and 3 genes.
The model file names no subsystems; reactions are grouped by the subsystem or pathway that their identifiers have in BiGG, VMH, KEGG or MetaCyc, so a group may be only a fragment of its pathway.

reaction | equation | compartment | EC | gene rule | PMID
NADS2: Nicotinate-mononucleotide adenylyltransferase | ATP + Deamino-NAD+ + L-Glutamine + H2O → AMP + L-Glutamate + H+ + NAD+ + Diphosphate | cytosol | 6.3.5.1 | WP_023162848.1 | -
NMNHYD: Nicotinamide ribonucleotide phosphohydrolase | H2O + NMN → Phosphate + N Ribosylnicotinamide C11H15N2O5 | cytosol | 3.1.3.5 | WP_013240098.1 | -
PNP: Purine nucleoside phosphorylase | Phosphate + N Ribosylnicotinamide C11H15N2O5 ⇌ H+ + Nicotinamide + Alpha-D-Ribose 1-phosphate | cytosol | 2.4.2.1 | WP_013238727.1 | -